Pathway: Phenylalanine metabolism - Ruminiclostridium herbifermentans
KEGG pathway rher00360
Organism: Ruminiclostridium herbifermentans (Prokaryotes > Bacteria > Clostridia > Ruminiclostridium)
Projected from a reference pathway through KEGG orthologs, so not all of it need apply to this organism.
Class: Metabolism > Amino acid metabolism

Reactions
Phenylacetic acid => Phenylacetyl-CoA. ATP + Phenylacetic acid + CoA <=> AMP + Diphosphate + Phenylacetyl-CoA (R02539, EC 6.2.1.30). Catalysed by phenylacetate-CoA ligase: EHE19_006950, EHE19_009660, EHE19_010640.
Phenylacetyl-CoA => Phenylacetic acid. Phenylacetyl-CoA + H2O <=> Phenylacetic acid + CoA (R09840, EC 3.1.2.-). Catalysed by acyl-CoA thioesterase: EHE19_010095.
Phenylpyruvate <=> L-Phenylalanine. L-Phenylalanine + 2-Oxoglutarate <=> Phenylpyruvate + L-Glutamate (R00694, EC 2.6.1.1, 2.6.1.9). Catalysed by histidinol-phosphate aminotransferase: hisC (EHE19_003645); aspartate aminotransferase: EHE19_011695.
